Fatty Acid Metabolism in Nocardia thailandica NBRC 100428
Subsystem of EMBL GEMs Nocardia thailandica NBRC 100428, a genome-scale metabolic model of Nocardia thailandica NBRC 100428. It holds 12 reactions and 9 genes.
The model file names no subsystems; reactions are grouped by the subsystem or pathway that their identifiers have in BiGG, VMH, KEGG or MetaCyc, so a group may be only a fragment of its pathway.

1. Palmitoyl CoA desaturase  n C160CoA   n C161CoA, EC 1.14.19.1
   H+ + NADPH + O2 + Palmitoyl-CoA (n-C16:0CoA) → 2 H2O + Hexadecenoyl-CoA (n-C16:1CoA) + NADP+  (cytosol)
   Genes: WP_043656336.1

2. Stearoyl CoA desaturase  n C180CoA   n C181CoA, EC 1.14.19.1
   H+ + NADPH + O2 + Stearoyl-CoA (n-C18:0CoA) → 2 H2O + NADP+ + Octadecenoyl-CoA (n-C18:1CoA)  (cytosol)
   Genes: WP_043647450.1 or WP_043656614.1

3. FAO10
   ATP + 9 CoA + 7 FAD + 8 H2O + 8 NAD+ + Octadecenoate (n-C18:1) → 9 Acetyl-CoA + AMP + 7 FADH2 + 8 H+ + 8 NADH + Diphosphate  (cytosol)
   Genes: WP_043646790.1 and WP_043646792.1 and WP_043648580.1 and WP_043658644.1

4. FAO11
   ATP + 8 CoA + 6 FAD + 7 H2O + Hexadecenoate (n-C16:1) + 7 NAD+ → 8 Acetyl-CoA + AMP + 6 FADH2 + 7 H+ + 7 NADH + Diphosphate  (cytosol)
   Genes: WP_043646790.1 and WP_043646792.1 and WP_043648580.1 and WP_043658644.1

5. Fatty acid synthase  n C140, EC 2.3.1.85
   Dodecanoate (n-C12:0) + 3 H+ + Malonyl-CoA + 2 NADPH → CO2 + CoA + H2O + 2 NADP+ + Tetradecanoate (n-C14:0)  (cytosol)
   Genes: WP_043658796.1

6. Fatty acid oxidation (tetradecanoate)
   ATP + 7 CoA + 6 FAD + 6 H2O + 6 NAD+ + Tetradecanoate (n-C14:0) → 7 Acetyl-CoA + AMP + 6 FADH2 + 6 H+ + 6 NADH + Diphosphate  (cytosol)
   Genes: WP_043646790.1 and WP_043646792.1 and WP_043648580.1 and WP_043658644.1

7. Malonyl-CoA Decarboxylase cytoplasmic, EC 4.1.1.9
   H+ + Malonyl-CoA → Acetyl-CoA + CO2  (cytosol)
   Genes: WP_043647601.1

8. PLIPA1E160, EC 3.1.1.32
   H2O + Phosphatidylethanolamine (dihexadecanoyl, n-C16:0) → 2-Acyl-sn-glycero-3-phosphoethanolamine (n-C16:0) + H+ + Hexadecanoate (n-C16:0)  (cytosol)

9. Fatty acid oxidation (n-C16:0)
   ATP + 8 CoA + 7 FAD + 7 H2O + Hexadecanoate (n-C16:0) + 7 NAD+ → 8 Acetyl-CoA + AMP + 7 FADH2 + 7 H+ + 7 NADH + Diphosphate  (cytosol)
   Genes: WP_043646790.1 and WP_043646792.1 and WP_043648580.1 and WP_043658644.1

10. PLIPA1E180, EC 3.1.1.32
   H2O + Phosphatidylethanolamine (dioctadecanoyl, n-C18:0) → 2-Acyl-sn-glycero-3-phosphoethanolamine (n-C18:0) + H+ + Octadecanoate (n-C18:0)  (cytosol)

11. Fatty acid oxidation (octadecanoate)
   ATP + 9 CoA + 8 FAD + 8 H2O + 8 NAD+ + Octadecanoate (n-C18:0) → 9 Acetyl-CoA + AMP + 8 FADH2 + 8 H+ + 8 NADH + Diphosphate  (cytosol)
   Genes: WP_043646790.1 and WP_043646792.1 and WP_043648580.1 and WP_043658644.1

12. FAS200
   3 H+ + Malonyl-CoA + 2 NADPH + Octadecanoate (n-C18:0) → CO2 + CoA + H2O + 2 NADP+ + Arachidic acid  (cytosol)

Genes: WP_043656336.1, WP_043647450.1, WP_043656614.1, WP_043646790.1, WP_043646792.1, WP_043648580.1, WP_043658644.1, WP_043658796.1, WP_043647601.1